Organism: Malus domestica
Source: MapMan bin assignment (PLAZA 5.0)

Genes assigned to this bin (2):
- MD13G1093900
- MD16G1095200

MapMan bin: Protein homeostasis > autophagy > nucleation complexes > phosphatidylinositol 3-kinase component VPS34/PI3K
Identifier: 19.3.2.1
Parent bin: Protein homeostasis > autophagy > nucleation complexes
